Tricarboxylic acid cycle in Erwinia tasmaniensis Et1/99

Class: Carbohydrate metabolism. Proteins placed by automatic annotation (unreviewed entries).

Sub-pathway: succinate from succinyl-CoA (ligase route)
Step 1 of 1: succinate--CoA ligase (ADP-forming) (EC 6.2.1.5); succinate--CoA ligase (GDP-forming) (EC 6.2.1.4). Genes: sucD (ETA_23010, B2VBR5)
  succinate + ATP + CoA = succinyl-CoA + ADP + phosphate [RHEA:17661]
  GTP + succinate + CoA = succinyl-CoA + GDP + phosphate [RHEA:22120]

Sub-pathway: fumarate from succinate (eukaryal route)
Step 1 of 1: succinate dehydrogenase (EC 1.3.5.1). Genes: sdhA (ETA_23060, B2VBS0)
  a quinone + succinate = fumarate + a quinol [RHEA:40523]

Sub-pathway: (S)-malate from fumarate
Step 1 of 1: fumarate hydratase (EC 4.2.1.2). Genes: fumC (ETA_17630, B2VK09)
  (S)-malate = fumarate + H2O [RHEA:12460]

Sub-pathway: oxaloacetate from (S)-malate (quinone route)
Step 1 of 1: malate dehydrogenase (quinone) (EC 1.1.5.4). Genes: mqo (ETA_01050, B2VF52), mqo (ETA_17080, B2VKJ3)
  (S)-malate + a quinone = a quinol + oxaloacetate [RHEA:46012]

Sub-pathway: isocitrate from oxaloacetate
Step 1 of 2: citrate synthase (unknown stereospecificity) (EC 2.3.3.16); citrate (Si)-synthase (EC 2.3.3.1). Genes: gltA (ETA_23090, B2VBS3)
  oxaloacetate + acetyl-CoA + H2O = citrate + CoA + H(+) [RHEA:16845]
Step 2 of 2: aconitate hydratase (EC 4.2.1.3). Genes: acnA (ETA_16160, B2VKR6)
  citrate = D-threo-isocitrate [RHEA:10336]
Step 2 of 2: aconitate hydratase (EC 4.2.1.3); 2-methylisocitrate dehydratase (EC 4.2.1.99). Genes: acnB (ETA_08280, B2VD26)
  citrate = D-threo-isocitrate [RHEA:10336]
  (2S,3R)-3-hydroxybutane-1,2,3-tricarboxylate = 2-methyl-cis-aconitate + H2O [RHEA:17941]

Not placed at a step:
Other members. Genes: sdhD (ETA_23070, B2VBS1)
